Organism: Sporisorium graminicola. Proteins placed by automatic annotation (unreviewed entries).

Other members. Genes: EX895_004776 (A0A4U7KNM5), EX895_000399 (A0A4U7KZQ2), EX895_006059 (A0A4V6ETF8)

Pathway: oxidative phosphorylation (energy metabolism) in Sporisorium graminicola.
